Tyrosine metabolism - Brucella melitensis bv. 1 16M
KEGG pathway bme00350
Organism: Brucella melitensis bv. 1 16M (Prokaryotes > Bacteria > Alphaproteobacteria > Brucella)
Projected from a reference pathway through KEGG orthologs, so not all of it need apply to this organism.
Class: Metabolism > Amino acid metabolism

Reactions:
* L-Tyrosine <=> 3-(4-Hydroxyphenyl)pyruvate. L-Tyrosine + 2-Oxoglutarate <=> 3-(4-Hydroxyphenyl)pyruvate + L-Glutamate (R00734, EC 2.6.1.1, 2.6.1.9). Catalysed by aspartate aminotransferase: BMEI0516; histidinol-phosphate aminotransferase: BMEI0080, BMEI1308, BMEI1309.
* 2-Hydroxy-5-carboxymethylmuconate semialdehyde <=> 5-Carboxymethyl-2-hydroxymuconate. 2-Hydroxy-5-carboxymethylmuconate semialdehyde + NAD+ + H2O <=> 5-Carboxymethyl-2-hydroxymuconate + NADH + H+ (R04418, EC 1.2.1.60). Catalysed by 5-carboxymethyl-2-hydroxymuconic-semialdehyde dehydrogenase: BMEII0135.
* 5-Carboxymethyl-2-hydroxymuconate <=> 5-Carboxy-2-oxohept-3-enedioate (R04379, EC 5.3.3.10). Catalysed by 5-carboxymethyl-2-hydroxymuconate isomerase: BMEII0134.
* 3-Fumarylpyruvate => Pyruvate + Fumarate. 3-Fumarylpyruvate + H2O <=> Fumarate + Pyruvate (R01085, EC 3.7.1.20). Catalysed by fumarylpyruvate hydrolase: BMEI1882.
* 2-Hydroxyhepta-2,4-dienedioate => 2,4-Dihydroxyhept-2-enedioate. 2-Hydroxyhepta-2,4-dienedioate + H2O <=> 2,4-Dihydroxyhept-2-enedioate (R06897, EC 4.2.1.-). Catalysed by 2-oxo-hept-3-ene-1,7-dioate hydratase: BMEII0138.
* 2,4-Dihydroxyhept-2-enedioate => Succinate semialdehyde. Succinate semialdehyde + Pyruvate <=> 2,4-Dihydroxyhept-2-enedioate (R01647, EC 4.1.2.52). Catalysed by 4-hydroxy-2-oxoheptanedioate aldolase: BMEII0139, BMEI1120.
* Succinate semialdehyde => Succinate. Succinate semialdehyde + NAD+ + H2O <=> Succinate + NADH + H+ (R00713, EC 1.2.1.16). Catalysed by succinate-semialdehyde dehydrogenase / glutarate-semialdehyde dehydrogenase: BMEI0386, BMEII0225.
* Succinate semialdehyde => Succinate. Succinate semialdehyde + NADP+ + H2O <=> Succinate + NADPH + H+ (R00714, EC 1.2.1.16, 1.2.1.79). Catalysed by succinate-semialdehyde dehydrogenase / glutarate-semialdehyde dehydrogenase: BMEI0386, BMEII0225.
* 2-Oxohept-3-enedioate => 2,4-Dihydroxyhept-2-enedioate. 2-Oxohept-3-enedioate + H2O <=> 2,4-Dihydroxyhept-2-enedioate (R04132, EC 4.2.1.-). Catalysed by 2-oxo-hept-3-ene-1,7-dioate hydratase: BMEII0138.
* 3,4-Dihydroxyphenylethyleneglycol <=> 3,4-Dihydroxymandelaldehyde. 3,4-Dihydroxyphenylethyleneglycol + NAD+ <=> 3,4-Dihydroxymandelaldehyde + NADH + H+ (R04880, EC 1.1.1.1). Catalysed by alcohol dehydrogenase: BMEI1114, BMEII0553; S-(hydroxymethyl)glutathione dehydrogenase / alcohol dehydrogenase: BMEI1819; alcohol dehydrogenase, propanol-preferring: BMEI1746, BMEI0925.
